Fatty Acid Metabolism in Chryseobacterium palustre DSM 21579
Subsystem of EMBL GEMs Chryseobacterium palustre DSM 21579, a genome-scale metabolic model of Chryseobacterium palustre DSM 21579. It holds 4 reactions.
The model file names no subsystems; reactions are grouped by the subsystem or pathway that their identifiers have in BiGG, VMH, KEGG or MetaCyc, so a group may be only a fragment of its pathway.

- H+ + NADPH + O2 + Palmitoyl-CoA (n-C16:0CoA) => 2 H2O + Hexadecenoyl-CoA (n-C16:1CoA) + NADP+ in the cytosol. Palmitoyl CoA desaturase  n C160CoA   n C161CoA (EC 1.14.19.1), no gene assigned.
- H2O + Phosphatidylethanolamine (dihexadecanoyl, n-C16:0) => 2-Acyl-sn-glycero-3-phosphoethanolamine (n-C16:0) + H+ + Hexadecanoate (n-C16:0) in the cytosol. PLIPA1E160 (EC 3.1.1.32), no gene assigned.
- ATP + 8 CoA + 7 FAD + 7 H2O + Hexadecanoate (n-C16:0) + 7 NAD+ => 8 Acetyl-CoA + AMP + 7 FADH2 + 7 H+ + 7 NADH + Diphosphate in the cytosol. Fatty acid oxidation (n-C16:0), no gene assigned.
- H2O + Phosphatidylethanolamine (dioctadecanoyl, n-C18:0) => 2-Acyl-sn-glycero-3-phosphoethanolamine (n-C18:0) + H+ + Octadecanoate (n-C18:0) in the cytosol. PLIPA1E180 (EC 3.1.1.32), no gene assigned.